Organism: Secale cereale
Source: MapMan bin assignment (PLAZA 5.0)

Genes assigned to this bin (2):
- GWHGASIY024941
- GWHGASIY024942

MapMan bin: Vesicle trafficking > post-Golgi trafficking > vesicle tethering > Golgin-mediated tethering > golgin (GC6)
Identifier: 22.3.4.10.7
Parent bin: Vesicle trafficking > post-Golgi trafficking > vesicle tethering > Golgin-mediated tethering
